EMBL GEMs Moraxella caviae CCUG 355: Glycine, serine, alanine, and threonine metabolism
Organism: Moraxella caviae CCUG 355
3 reactions and 2 genes.
The model file names no subsystems; reactions are grouped by the subsystem or pathway that their identifiers have in BiGG, VMH, KEGG or MetaCyc, so a group may be only a fragment of its pathway.

reaction | equation | compartment | EC | gene rule | PMID
HSDx | L-Homoserine + NAD+ ⇌ L-Aspartate 4-semialdehyde + H+ + NADH | cytosol | 1.1.1.3 | WP_078277379.1 | -
L-allo-Threonine Aldolase | L-Allo-threonine → Acetaldehyde + Glycine | cytosol | 4.1.2.5 | WP_078276758.1 | -
Threonine aldolase | L-Threonine → Acetaldehyde + Glycine | cytosol | 4.1.2.5 | WP_078276758.1 | -